Polypeptide chain elongation in Burkholderia plantarii

Class: Protein biosynthesis. Proteins placed by automatic annotation (unreviewed entries).

Other members. Genes: efp (BGL_1c10080, A0A0B6RWV2)
